5-methoxycarbonylmethyl-2-thiouridine-tRNA biosynthesis in Dendrobium catenatum

Class: tRNA modification. Proteins placed by automatic annotation (unreviewed entries).

Member: molybdopterin synthase sulfurtransferase (EC 2.8.1.11); molybdopterin-synthase adenylyltransferase (EC 2.7.7.80). Genes: MOCS3-2 (MA16_Dca003172, A0A2I0XC13)
  [molybdopterin-synthase sulfur-carrier protein]-C-terminal Gly-Gly-AMP + S-sulfanyl-L-cysteinyl-[cysteine desulfurase] + AH2 = [molybdopterin-synthase sulfur-carrier protein]-C-terminal-Gly-aminoethanethioate + L-cysteinyl-[cysteine desulfurase] + A + AMP + 2 H(+) [RHEA:48612]
  [molybdopterin-synthase sulfur-carrier protein]-C-terminal Gly-Gly + ATP + H(+) = [molybdopterin-synthase sulfur-carrier protein]-C-terminal Gly-Gly-AMP + diphosphate [RHEA:43616]
Member: tRNA carboxymethyluridine synthase (EC 2.3.1.311). Genes: ELP3 (MA16_Dca000958, A0A2I0WL22)
  uridine(34) in tRNA + acetyl-CoA + S-adenosyl-L-methionine + H2O = 5-(carboxymethyl)uridine(34) in tRNA + 5'-deoxyadenosine + L-methionine + CoA + 2 H(+) [RHEA:61020]
Other members. Genes: ELP4 (MA16_Dca014862, A0A2I0V6T5), ELP6 (MA16_Dca024639, A0A2I0V8D1), ELP5 (MA16_Dca022669, A0A2I0VRT9), URM1 (MA16_Dca009526, A0A2I0VRW7), ELP1 (MA16_Dca015968, A0A2I0VV07), CTU2 (MA16_Dca020022, A0A2I0WZB6)
